Organism: Sorangium cellulosum So ce56. Proteins placed by automatic annotation (unreviewed entries).

Sub-pathway: 7,8-diaminononanoate from 8-amino-7-oxononanoate (SAM route)
Step 1 of 1: adenosylmethionine--8-amino-7-oxononanoate transaminase (EC 2.6.1.62). Genes: bioA (sce0693, A9ENE7)
  (8S)-8-amino-7-oxononanoate + S-adenosyl-L-methionine = S-adenosyl-4-methylsulfanyl-2-oxobutanoate + (7R,8S)-7,8-diammoniononanoate [RHEA:16861]

Sub-pathway: biotin from 7,8-diaminononanoate
Step 1 of 2: dethiobiotin synthase (EC 6.3.3.3). Genes: bioD (sce8161, A9FMI3)
  (7R,8S)-7,8-diammoniononanoate + CO2 + ATP = (4R,5S)-dethiobiotin + ADP + phosphate + 3 H(+) [RHEA:15805]

Pathway: biotin biosynthesis (cofactor biosynthesis) in Sorangium cellulosum So ce56.
